One subsystem of EMBL GEMs Hymenobacter norwichensis DSM 15439, a genome-scale metabolic model of Hymenobacter norwichensis DSM 15439: 3 reactions and 3 genes.
The model file names no subsystems; reactions are grouped by the subsystem or pathway that their identifiers have in BiGG, VMH, KEGG or MetaCyc, so a group may be only a fragment of its pathway.

- NAD+ + R Acetoin -> H+ + NADH + Diacetyl in the cytosol. Acetoin dehydrogenase (EC 1.1.1.303), encoded by WP_022821870.1.
- NADP+ + R Acetoin -> H+ + NADPH + Diacetyl in the cytosol. Acetoin dehydrogenase, encoded by WP_022821870.1.
- CO2 + H2O <-> H+ + Bicarbonate in the cytosol. HCO3 equilibration reaction (EC 4.2.1.1), encoded by WP_022823327.1 or WP_051166921.1 (can also be spontaneous).

Subsystem: Butanoate metabolism